Organism: Homo sapiens

Components:
- CASC3 (Protein CASC3, UniProt O15234)
- PYM1 (Partner of Y14 and mago, UniProt Q9BRP8)

hu.MAP: huMAP3_08627.1
Evidence: machine learning method evidence used in automatic assertion (ECO:0008004)

Complex: Predicted complex CASC3-PYM1
Complex Portal accession: CPX-20608